Pathway: Phenylalanine metabolism - Staphylococcus chromogenes
KEGG pathway schr00360
Organism: Staphylococcus chromogenes (Prokaryotes > Bacteria > Bacilli > Staphylococcus)
Genes are placed on KEGG's reference pathway by orthology. The organism may not use every step.
Class: Metabolism > Amino acid metabolism

[Reactions]
* Phenylpyruvate <=> L-Phenylalanine. L-Phenylalanine + 2-Oxoglutarate <=> Phenylpyruvate + L-Glutamate (R00694, EC 2.6.1.9). Catalysed by histidinol-phosphate aminotransferase: DWB92_01465, hisC (DWB92_10255).
* D-Phenylalanine <=> Phenylpyruvate. D-Phenylalanine + 2-Oxoglutarate <=> Phenylpyruvate + D-Glutamate (R01582, EC 2.6.1.21). Catalysed by D-alanine transaminase: dat (DWB92_05410).
